External stimuli response > toxic compounds > arsenic > vacuolar sequestration
Eucalyptus grandis, MapMan bin assignment (PLAZA 5.0)

Identifier: 26.7.2.4
Parent bin: External stimuli response > toxic compounds > arsenic
Child terms with annotated genes: External stimuli response > toxic compounds > arsenic > vacuolar sequestration > glutathione S-conjugate transporter (8)

External stimuli response > toxic compounds > arsenic > vacuolar sequestration > glutathione S-conjugate transporter (8):
- Eucgr.D00223
- Eucgr.D00226
- Eucgr.D00230
- Eucgr.D00233
- Eucgr.L01615
- LOC104440730 (ABC transporter C family member 12)
- LOC104440737 (ABC transporter C family member 12)
- LOC104444879 (ABC transporter C family member 2)
